# Other glycan degradation - Streptomyces fodineus
KEGG pathway spun00511
Organism: Streptomyces fodineus (Prokaryotes > Bacteria > Actinomycetota > Streptomyces)
Projected from a reference pathway through KEGG orthologs, so not all of it need apply to this organism.
Class: Metabolism > Glycan biosynthesis and metabolism

## Genes
* BFF78_08635: laminin G [K01186; EC 3.2.1.18]
* BFF78_28390: alpha-sialidase [K01186; EC 3.2.1.18]
* BFF78_29875: alpha-sialidase [K01186; EC 3.2.1.18]
* BFF78_03865: beta-galactosidase [K01190; EC 3.2.1.23]
* BFF78_10435: beta-galactosidase [K01190; EC 3.2.1.23]
* BFF78_16690: beta-N-acetylglucosaminidase [K12373; EC 3.2.1.52]
* BFF78_25745: beta-N-acetylhexosaminidase [K12373; EC 3.2.1.52]
* BFF78_26550: beta-N-acetylhexosaminidase [K12373; EC 3.2.1.52]
* BFF78_04995: alpha-mannosidase [K01191; EC 3.2.1.24]
* BFF78_06850: alpha-mannosidase [K01191; EC 3.2.1.24]
* BFF78_05030: alpha-L-fucosidase [K01206; EC 3.2.1.51]
* BFF78_13420: glucosylceramidase [K01201; EC 3.2.1.45]
